Lysine biosynthesis in Haematospirillum jordaniae H5569

Genome GCF_001611975.1 (Alphaproteobacteria); 8 of 12 orthologous groups present.

- MetL1, Aspartate kinase (COG0527; EC 2.7.2.4): AY555_RS06825 (WP_066135059.1, 405 aa)
  L-aspartate + ATP = 4-phospho-L-aspartate + ADP
- Asd, Aspartate-semialdehyde dehydrogenase (COG0136; EC 1.2.1.11): AY555_RS00795 (WP_066136303.1, 350 aa), AY555_RS02080 (WP_066132795.1, 345 aa)
  L-aspartate 4-semialdehyde + phosphate + NADP(+) = 4-phospho-L-aspartate + NADPH + H(+)
- DapA, 4-hydroxy-tetrahydrodipicolinate synthase (COG0329; EC 4.3.3.7): AY555_RS08805 (WP_066135724.1, 295 aa)
  L-aspartate 4-semialdehyde + pyruvate = (2S,4S)-4-hydroxy-2,3,4,5-tetrahydrodipicolinate + H2O + H(+)
- DapB, 4-hydroxy-tetrahydrodipicolinate reductase (COG0289; EC 1.17.1.8): AY555_RS03085 (WP_066133308.1, 271 aa)
  (1) (S)-2,3,4,5-tetrahydrodipicolinate + NAD(+) + H2O = (2S,4S)-4-hydroxy-2,3,4,5-tetrahydrodipicolinate + NADH + H(+). (2) (S)-2,3,4,5-tetrahydrodipicolinate + NADP(+) + H2O = (2S,4S)-4-hydroxy-2,3,4,5-tetrahydrodipicolinate + NADPH + H(+)
- DapD, Tetrahydrodipicolinate N-succinyltransferase (COG2171; EC 2.3.1.117): AY555_RS05190 (WP_066136601.1, 284 aa)
  (S)-2,3,4,5-tetrahydrodipicolinate + succinyl-CoA + H2O = (S)-2-succinylamino-6-oxoheptanedioate + CoA
- DapF, Diaminopimelate epimerase (COG0253; EC 5.1.1.7): AY555_RS03615 (WP_066133575.1, 281 aa)
  (2S,6S)-2,6-diaminopimelate = meso-2,6-diaminopimelate
- LysA, Diaminopimelate decarboxylase (COG0019; EC 4.1.1.20): AY555_RS03295 (WP_066133413.1, 423 aa), AY555_RS07305 (WP_066136766.1, 377 aa), AY555_RS07360 (WP_082811914.1, 396 aa)
  meso-2,6-diaminopimelate + H(+) = L-lysine + CO2
- LysX, LysW-2-aminoadipate ligase (COG0189; EC 6.3.2.43): AY555_RS04120 (WP_066133819.1, 316 aa)
  [amino-group carrier protein]-C-terminal-L-glutamate + L-2-aminoadipate + ATP = [amino-group carrier protein]-C-terminal-N-(1,4-dicarboxybutan-1-yl)-L-glutamine + ADP + phosphate + H(+)
Not found in this genome: AbgB (COG1473), ARO8 (COG1167), Lys2b (COG3320), Saccharopine reductase (COG1748)
